One subsystem of Aliivibrio_sp__A11_bc57__testmultiplegenomes_RAST_fbamodel_SEED_model (TheMEMOLab/SalmonMicrobialGenomeAtlas_SMGA), a genome-scale metabolic model of Aliivibrio sp.: 12 reactions and 8 genes.
The model file names no subsystems; reactions are grouped by the subsystem or pathway that their identifiers have in BiGG, VMH, KEGG or MetaCyc, so a group may be only a fragment of its pathway.

- L-2-Amino-6-oxopimelate => H2O + H+ + tetrahydrodipicolinate in the cytosol_0. rxn03012 (EC 3.5.99.-), encoded by unknown gene.
- H2O + Succinyl-CoA + tetrahydrodipicolinate => CoA + N-Succinyl-L-2-amino-6-oxopimelate in the cytosol_0. Succinyl CoA 2 3 4 5 tetrahydropyridine 2 6 dicarboxylate N succinyltransferase (EC 2.3.1.117), encoded by Aliivibrio_sp._A11_bc57__testmultiplegenomes.RAST.CDS.1675.
- N-Succinyl-L-2-amino-6-oxopimelate + L-Glutamate => 2-Oxoglutarate + N-Succinyl-L-2,6-diaminopimelate in the cytosol_0. N Succinyl L 2 6 diaminoheptanedioate 2 oxoglutarate amino transferase (EC 2.6.1.17), encoded by unknown gene.
- H2O + N-Succinyl-L-2,6-diaminopimelate <=> Succinate + LL-2,6-Diaminopimelate in the cytosol_0. N-Succinyl-LL-2,6-diaminoheptanedioate amidohydrolase (EC 3.5.1.18), encoded by Aliivibrio_sp._A11_bc57__testmultiplegenomes.RAST.CDS.90.
- LL-2,6-Diaminopimelate <=> meso-2,6-Diaminopimelate in the cytosol_0. LL-2,6-Diaminoheptanedioate 2-epimerase (EC 5.1.1.7), encoded by Aliivibrio_sp._A11_bc57__testmultiplegenomes.RAST.CDS.2340.
- ATP + meso-2,6-Diaminopimelate + UDP-N-acetylmuramoyl-L-alanyl-D-glutamate => ADP + Phosphate + H+ + UDP-N-acetylmuramoyl-L-alanyl-D-gamma-glutamyl-meso-2-6-diaminopimelate in the cytosol_0. UDP N acetylmuramoyl L alanyl D glutamate L meso 2 6 diaminoheptanedioate gamma ligase ADP forming (EC 6.3.2.13), encoded by Aliivibrio_sp._A11_bc57__testmultiplegenomes.RAST.CDS.2610.
- ATP + Ala-Ala + UDP-N-acetylmuramoyl-L-alanyl-D-gamma-glutamyl-meso-2-6-diaminopimelate => ADP + Phosphate + H+ + UDP-N-acetylmuramoyl-L-alanyl-D-glutamyl-6-carboxy-L-lysyl-D-alanyl- D-alanine in the cytosol_0. UDP N acetylmuramoyl L alanyl D glutamyl meso 2 6 diaminoheptanedioate D alanyl D alanine ligaseADP forming (EC 6.3.2.10, 6.3.2.15), encoded by Aliivibrio_sp._A11_bc57__testmultiplegenomes.RAST.CDS.2611.
- H+ + meso-2,6-Diaminopimelate => CO2 + L-Lysine in the cytosol_0. meso 2 6 diaminoheptanedioate carboxy lyase L lysine forming (EC 4.1.1.20), encoded by Aliivibrio_sp._A11_bc57__testmultiplegenomes.RAST.CDS.2339.
- NADP + tetrahydrodipicolinate <=> NADPH + H+ + Dihydrodipicolinate in the cytosol_0. 2,3,4,5-Tetrahydrodipicolinate:NADP+ oxidoreductase (EC 1.3.1.26), encoded by Aliivibrio_sp._A11_bc57__testmultiplegenomes.RAST.CDS.1781.
- H2O + NADP + tetrahydrodipicolinate <=> NADPH + H+ + (2S,4S)-4-Hydroxy-2,3,4,5-tetrahydrodipicolinate in the cytosol_0. 2,3,4,5-tetrahydrodipicolinate:NADP+ 4-oxidoreductase, encoded by Aliivibrio_sp._A11_bc57__testmultiplegenomes.RAST.CDS.1781.
- Pyruvate + L-Aspartate4-semialdehyde <=> H2O + H+ + (2S,4S)-4-Hydroxy-2,3,4,5-tetrahydrodipicolinate in the cytosol_0. L-aspartate-4-semialdehyde hydro-lyase [adding pyruvate and cyclizing; (2S,4S)-4-hydroxy-2,3,4,5-tetrahydrodipicolinate-forming] (EC 4.3.3.7), encoded by Aliivibrio_sp._A11_bc57__testmultiplegenomes.RAST.CDS.86.
- H2O + NAD + tetrahydrodipicolinate <=> NADH + H+ + (2S,4S)-4-Hydroxy-2,3,4,5-tetrahydrodipicolinate in the cytosol_0. 2,3,4,5-tetrahydrodipicolinate:NAD+ 4-oxidoreductase (EC 1.17.1.8), encoded by Aliivibrio_sp._A11_bc57__testmultiplegenomes.RAST.CDS.1781.

Genes: Aliivibrio_sp._A11_bc57__testmultiplegenomes.RAST.CDS.2340, Aliivibrio_sp._A11_bc57__testmultiplegenomes.RAST.CDS.2610, Aliivibrio_sp._A11_bc57__testmultiplegenomes.RAST.CDS.2339, Aliivibrio_sp._A11_bc57__testmultiplegenomes.RAST.CDS.2611, Aliivibrio_sp._A11_bc57__testmultiplegenomes.RAST.CDS.1675, Aliivibrio_sp._A11_bc57__testmultiplegenomes.RAST.CDS.1781, Aliivibrio_sp._A11_bc57__testmultiplegenomes.RAST.CDS.90, Aliivibrio_sp._A11_bc57__testmultiplegenomes.RAST.CDS.86

Subsystem: Lysine biosynthesis